Organism: Mycolicibacterium flavescens. Proteins placed by automatic annotation (unreviewed entries).

Sub-pathway: CDP-diacylglycerol from sn-glycerol 3-phosphate
Step 3 of 3: phosphatidate cytidylyltransferase (EC 2.7.7.41). Genes: BHQ18_00415 (A0A1E3RQW2)
  a 1,2-diacyl-sn-glycero-3-phosphate + CTP + H(+) = a CDP-1,2-diacyl-sn-glycerol + diphosphate [RHEA:16229]

Pathway: CDP-diacylglycerol biosynthesis (phospholipid metabolism) in Mycolicibacterium flavescens.
